Phospholipid metabolism in Tindallia magadiensis

Class: Lipid metabolism. Proteins placed by automatic annotation (unreviewed entries).

Member: acyl phosphate:glycerol-3-phosphate acyltransferase (EC 2.3.1.275). Genes: plsY (SAMN05192551_10797, A0A1I3FXX4)
  an acyl phosphate + sn-glycerol 3-phosphate = a 1-acyl-sn-glycero-3-phosphate + phosphate [RHEA:34075]
Member: phosphate acyltransferase (EC 2.3.1.274). Genes: plsX (SAMN05192551_101285, A0A1I3ALB2)
  a fatty acyl-[ACP] + phosphate = an acyl phosphate + holo-[ACP] [RHEA:42292]
